Terpenoid backbone biosynthesis - Bacillus haikouensis
KEGG pathway bhai00900
Organism: Bacillus haikouensis (Prokaryotes > Bacteria > Bacilli > Bacillus)
Derived from the reference map by orthology, which does not show that the pathway is active here.
Class: Metabolism > Metabolism of terpenoids and polyketides

Terpenoids, also known as isoprenoids, are a large class of natural products consisting of isoprene (C5) units. There are two biosynthetic pathways, the mevalonate pathway and the non-mevalonate pathway or the MEP/DOXP pathway, for the terpenoid building blocks: isopentenyl diphosphate (IPP) and dimethylallyl diphosphate (DMAPP). The action of prenyltransferases then generates higher-order building blocks: geranyl diphosphate (GPP), farsenyl diphosphate (FPP), and geranylgeranyl diphosphate (GGPP), which are the precursors of monoterpenoids (C10), sesquiterpenoids (C15), and diterpenoids (C20), respectively. Condensation of these building blocks gives rise to the precursors of sterols (C30) and carotenoids (C40). The MEP/DOXP pathway is absent in higher animals and fungi, but in green plants the MEP/DOXP and mevalonate pathways co-exist in separate cellular compartments. The MEP/DOXP pathway, operating in the plastids, is responsible for the formation of essential oil monoterpenes and linalyl acetate, some sesquiterpenes, diterpenes, and carotenoids and phytol. The mevalonate pathway, operating in the cytosol, gives rise to triterpenes, sterols, and most sesquiterpenes.

## C5 isoprenoid biosynthesis, non-mevalonate pathway (module M00096, complete in this genome)
(1) D-Glyceraldehyde 3-phosphate + Pyruvate <=> 1-Deoxy-D-xylulose 5-phosphate. Pyruvate + D-Glyceraldehyde 3-phosphate <=> 1-Deoxy-D-xylulose 5-phosphate + CO2 (R05636, EC 2.2.1.7). Catalysed by 1-deoxy-D-xylulose-5-phosphate synthase: dxs (KJK41_14970).
(2) 1-Deoxy-D-xylulose 5-phosphate => 2-C-Methyl-D-erythritol 4-phosphate. 2-C-Methyl-D-erythritol 4-phosphate + NADP+ <=> 1-Deoxy-D-xylulose 5-phosphate + NADPH + H+ (R05688, EC 1.1.1.267). Catalysed by 1-deoxy-D-xylulose-5-phosphate reductoisomerase: dxr (KJK41_09385).
(3) 2-C-Methyl-D-erythritol 4-phosphate => 4-(Cytidine 5'-diphospho)-2-C-methyl-D-erythritol. 2-C-Methyl-D-erythritol 4-phosphate + CTP <=> 4-(Cytidine 5'-diphospho)-2-C-methyl-D-erythritol + Diphosphate (R05633, EC 2.7.7.60). Catalysed by 2-C-methyl-D-erythritol 4-phosphate cytidylyltransferase: ispD (KJK41_00610).
(4) 4-(Cytidine 5'-diphospho)-2-C-methyl-D-erythritol => 2-Phospho-4-(cytidine 5'-diphospho)-2-C-methyl-D-erythritol. 4-(Cytidine 5'-diphospho)-2-C-methyl-D-erythritol + ATP <=> 2-Phospho-4-(cytidine 5'-diphospho)-2-C-methyl-D-erythritol + ADP (R05634, EC 2.7.1.148). Catalysed by 4-diphosphocytidyl-2-C-methyl-D-erythritol kinase: KJK41_00305.
(5) 2-Phospho-4-(cytidine 5'-diphospho)-2-C-methyl-D-erythritol => 2-C-Methyl-D-erythritol 2,4-cyclodiphosphate. 2-Phospho-4-(cytidine 5'-diphospho)-2-C-methyl-D-erythritol <=> 2-C-Methyl-D-erythritol 2,4-cyclodiphosphate + CMP (R05637, EC 4.6.1.12). Catalysed by 2-C-methyl-D-erythritol 2,4-cyclodiphosphate synthase: ispF (KJK41_00615).
(6) 2-C-Methyl-D-erythritol 2,4-cyclodiphosphate => 1-Hydroxy-2-methyl-2-butenyl 4-diphosphate. 2-C-Methyl-D-erythritol 2,4-cyclodiphosphate + 2 Reduced ferredoxin <=> 1-Hydroxy-2-methyl-2-butenyl 4-diphosphate + H2O + 2 Oxidized ferredoxin (R08689, EC 1.17.7.1). Catalysed by (E)-4-hydroxy-3-methylbut-2-enyl-diphosphate synthase: ispG (KJK41_15375). Alternatively: 1-Hydroxy-2-methyl-2-butenyl 4-diphosphate + H2O + Oxidized flavodoxin <=> 2-C-Methyl-D-erythritol 2,4-cyclodiphosphate + Reduced flavodoxin (R10859, EC 1.17.7.3). Catalysed by (E)-4-hydroxy-3-methylbut-2-enyl-diphosphate synthase: ispG.
(7) 1-Hydroxy-2-methyl-2-butenyl 4-diphosphate => Isopentenyl diphosphate. 1-Hydroxy-2-methyl-2-butenyl 4-diphosphate + 2 Reduced ferredoxin + 2 H+ <=> Isopentenyl diphosphate + 2 Oxidized ferredoxin + H2O (R05884, EC 1.17.7.4). Catalysed by 4-hydroxy-3-methylbut-2-en-1-yl diphosphate reductase: KJK41_15425.
(8) Isopentenyl diphosphate <=> Dimethylallyl diphosphate (R01123, EC 5.3.3.2). Catalysed by isopentenyl-diphosphate Delta-isomerase: fni (KJK41_14380).

## C10-C20 isoprenoid biosynthesis, bacteria (module M00364, complete in this genome)
(1) Dimethylallyl diphosphate + Isopentenyl diphosphate => Geranyl diphosphate. Dimethylallyl diphosphate + Isopentenyl diphosphate <=> Diphosphate + Geranyl diphosphate (R01658, EC 2.5.1.1). Catalysed by geranylgeranyl diphosphate synthase, type II: KJK41_14980.
(2) Geranyl diphosphate + Isopentenyl diphosphate => trans,trans-Farnesyl diphosphate. Geranyl diphosphate + Isopentenyl diphosphate <=> Diphosphate + trans,trans-Farnesyl diphosphate (R02003, EC 2.5.1.10). Catalysed by geranylgeranyl diphosphate synthase, type II: KJK41_14980.
(3) trans,trans-Farnesyl diphosphate + Isopentenyl diphosphate => Geranylgeranyl diphosphate. trans,trans-Farnesyl diphosphate + Isopentenyl diphosphate <=> Diphosphate + Geranylgeranyl diphosphate (R02061, EC 2.5.1.29). Catalysed by geranylgeranyl diphosphate synthase, type II: KJK41_14980.

## Further reactions
* Acetyl-CoA <=> Acetoacetyl-CoA. 2 Acetyl-CoA <=> CoA + Acetoacetyl-CoA (R00238, EC 2.3.1.9). Catalysed by acetyl-CoA C-acetyltransferase: KJK41_14715, KJK41_20990, KJK41_07365.
* 1-Hydroxy-2-methyl-2-butenyl 4-diphosphate => Dimethylallyl diphosphate. Dimethylallyl diphosphate + 2 Oxidized ferredoxin + H2O <=> 1-Hydroxy-2-methyl-2-butenyl 4-diphosphate + 2 Reduced ferredoxin + 2 H+ (R08210, EC 1.17.7.4). Catalysed by 4-hydroxy-3-methylbut-2-en-1-yl diphosphate reductase: KJK41_15425.
* trans,trans-Farnesyl diphosphate => di-trans,poly-cis-Undecaprenyl diphosphate. trans,trans-Farnesyl diphosphate + 8 Isopentenyl diphosphate <=> di-trans,poly-cis-Undecaprenyl diphosphate + 8 Diphosphate (R06447, EC 2.5.1.31). Catalysed by undecaprenyl diphosphate synthase: KJK41_09375.
* trans,trans-Farnesyl diphosphate => all-trans-Heptaprenyl diphosphate. trans,trans-Farnesyl diphosphate + 4 Isopentenyl diphosphate <=> all-trans-Heptaprenyl diphosphate + 4 Diphosphate (R09247, EC 2.5.1.30). Catalysed by heptaprenyl diphosphate synthase component 1: KJK41_14315; heptaprenyl diphosphate synthase component 2: hepT (KJK41_14305).

## Compounds on the reference map, across all species
Pyruvate; Acetyl-CoA; D-Glyceraldehyde 3-phosphate; Isopentenyl diphosphate; Dimethylallyl diphosphate; Acetoacetyl-CoA; Geranyl diphosphate; Geranylgeranyl diphosphate; (S)-3-Hydroxy-3-methylglutaryl-CoA; (R)-Mevalonate; trans,trans-Farnesyl diphosphate; (R)-5-Phosphomevalonate; (2E,6E)-Farnesol; (R)-5-Diphosphomevalonate; all-trans-Hexaprenyl diphosphate; cis-1,4-Polyisoprene; 2-trans,6-trans-Farnesal; all-trans-Nonaprenyl diphosphate; all-trans-Octaprenyl diphosphate; all-trans-Heptaprenyl diphosphate; Protein C-terminal S-farnesyl-L-cysteine; di-trans,poly-cis-Undecaprenyl diphosphate; Protein C-terminal S-farnesyl-L-cysteine methyl ester; Phytyl diphosphate; ditrans,polycis-Polyprenyl diphosphate; Polyprenol; 2-C-Methyl-D-erythritol 4-phosphate; 4-(Cytidine 5'-diphospho)-2-C-methyl-D-erythritol; 2-Phospho-4-(cytidine 5'-diphospho)-2-C-methyl-D-erythritol; 1-Deoxy-D-xylulose 5-phosphate; 2-C-Methyl-D-erythritol 2,4-cyclodiphosphate; 1-Hydroxy-2-methyl-2-butenyl 4-diphosphate; Isoprene; 2-cis,6-trans-Farnesyl diphosphate; all-trans-Decaprenyl diphosphate; trans,octacis-Decaprenyl diphosphate; Farnesylcysteine; 2-cis,6-cis-Farnesyl diphosphate; tritrans,heptacis-Undecaprenyl diphosphate; trans,polycis-Polyprenyl diphosphate; S-Farnesyl protein; trans,trans-Farnesyl phosphate; Isopentenyl phosphate; (R)-Mevalonate 3-phosphate; (R)-Mevalonate 3,5-bisphosphate; trans-Anhydromevalonate 5-phosphate

## Modules complete in this genome
* C10-C20 isoprenoid biosynthesis, bacteria (M00364)
* C5 isoprenoid biosynthesis, non-mevalonate pathway (M00096)

## Related pathways
* Glycolysis / Gluconeogenesis; Ubiquinone and other terpenoid-quinone biosynthesis; Cysteine and methionine metabolism; Carotenoid biosynthesis
